Selenocysteinyl-tRNA(Sec) biosynthesis in Candidatus Defluviicoccus seviourii

Class: Aminoacyl-tRNA biosynthesis. Proteins placed by automatic annotation (unreviewed entries).

Sub-pathway: L-seryl-tRNA(Sec) from L-serine and tRNA(Sec)
Step 1 of 1: serine--tRNA ligase (EC 6.1.1.11). Genes: serS (DF3PA_160010, A0A564WE82)
  tRNA(Ser) + L-serine + ATP = L-seryl-tRNA(Ser) + AMP + diphosphate + H(+) [RHEA:12292]
  tRNA(Sec) + L-serine + ATP = L-seryl-tRNA(Sec) + AMP + diphosphate + H(+) [RHEA:42580]
